One subsystem of EMBL GEMs Nocardia miyunensis NBRC 108239, a genome-scale metabolic model of Nocardia miyunensis NBRC 108239: 4 reactions.
The model file names no subsystems; reactions are grouped by the subsystem or pathway that their identifiers have in BiGG, VMH, KEGG or MetaCyc, so a group may be only a fragment of its pathway.

reaction | equation | compartment | EC | gene rule | PMID
Galactosyltransferase LPS O antigen biosynthesis | Undecaprenyl phosphate + UDPgalactose => UMP + Undecaprenyl-diphosphate-galactose | cytosol | - | - | -
Rhamnosyl transferase LPS O antigen biosynthesis | DTDP-L-rhamnose + Undecaprenyl-diphosphate-galactose => DTDP + H+ + Undecaprenyl-diphosphate-galactose-rhamnose | cytosol | - | - | -
Mannosyl transferase LPS O antigen biosynthesis | GDP-D-mannose + Undecaprenyl-diphosphate-galactose-rhamnose => GDP + H+ + Undecaprenyl-diphosphate-galactose-rhamnose-mannose | cytosol | - | - | -
Abequosyl transferase LPS O antigen biosynthesis | Undecaprenyl-diphosphate-galactose-rhamnose-mannose + CDP-abequose => CDP + H+ + Undecaprenyl diphosphate galactose-rhamnose-mannose-abequose | cytosol | - | - | -

Subsystem: Lipopolysaccharide Biosynthesis / Recycling